Ubiquinone biosynthesis in Palleronia aestuarii

Class: Cofactor biosynthesis. Proteins placed by automatic annotation (unreviewed entries).

Member: 4-hydroxybenzoate polyprenyltransferase (EC 2.5.1.39). Genes: ubiA (LX81_03911, A0A2W7NE68)
  all-trans-octaprenyl diphosphate + 4-hydroxybenzoate = 4-hydroxy-3-(all-trans-octaprenyl)benzoate + diphosphate [RHEA:27782]
Member: 2-methoxy-6-polyprenyl-1,4-benzoquinol methylase (EC 2.1.1.201); demethylmenaquinone methyltransferase (EC 2.1.1.163). Genes: ubiE (LX81_02644, A0A2W7N3V5)
  a 2-methoxy-6-(all-trans-polyprenyl)benzene-1,4-diol + S-adenosyl-L-methionine = a 5-methoxy-2-methyl-3-(all-trans-polyprenyl)benzene-1,4-diol + S-adenosyl-L-homocysteine + H(+) [RHEA:28286]
  a 2-demethylmenaquinol + S-adenosyl-L-methionine = a menaquinol + S-adenosyl-L-homocysteine + H(+) [RHEA:42640]
Member: 3-demethylubiquinol 3-O-methyltransferase (EC 2.1.1.64); 2-polyprenyl-6-hydroxyphenol methylase (EC 2.1.1.222). Genes: ubiG (LX81_00627, A0A2W7NHK0)
  a 3-demethylubiquinol + S-adenosyl-L-methionine = a ubiquinol + S-adenosyl-L-homocysteine + H(+) [RHEA:44380]
  a 3-(all-trans-polyprenyl)benzene-1,2-diol + S-adenosyl-L-methionine = a 2-methoxy-6-(all-trans-polyprenyl)phenol + S-adenosyl-L-homocysteine + H(+) [RHEA:31411]
Other members. Genes: LX81_00534 (A0A2W7NEI4), LX81_02645 (A0A2W7NP79), LX81_02509 (A0A2W7NPP0)
